# Phytohormone action > strigolactone > biosynthesis

Organism: Coffea canephora
Source: MapMan bin assignment (PLAZA 5.0)

Phytohormone action > strigolactone > biosynthesis > carotenoid isomerase (DWARF27) (1):
Cc01_g18940

Phytohormone action > strigolactone > biosynthesis > carotenoid cleavage dioxygenase (CCD7) (1):
- Cc02_g24750

Phytohormone action > strigolactone > biosynthesis > carotenoid cleavage dioxygenase (CCD8) (1):
- Cc08_g09540

Phytohormone action > strigolactone > biosynthesis > monooxygenase (MAX1) (1):
- Cc08_g10820

Phytohormone action > strigolactone > biosynthesis > oxidoreductase (LBO) (1):
- Cc03_g02040

Identifier: 11.9.1
Parent bin: Phytohormone action > strigolactone
Child terms with annotated genes: Phytohormone action > strigolactone > biosynthesis > carotenoid isomerase (DWARF27) (1); Phytohormone action > strigolactone > biosynthesis > carotenoid cleavage dioxygenase (CCD7) (1); Phytohormone action > strigolactone > biosynthesis > carotenoid cleavage dioxygenase (CCD8) (1); Phytohormone action > strigolactone > biosynthesis > monooxygenase (MAX1) (1); Phytohormone action > strigolactone > biosynthesis > oxidoreductase (LBO) (1)
